A KEGG organism pathway
Organism: Anaplasma centrale (Prokaryotes > Bacteria > Alphaproteobacteria > Anaplasma)
Projected from a reference pathway through KEGG orthologs, so not all of it need apply to this organism.

Reaction sequence 1
(1) D-Fructose 6-phosphate => D-Glucosamine 6-phosphate. L-Glutamine + D-Fructose 6-phosphate <=> L-Glutamate + D-Glucosamine 6-phosphate (R00768, EC 2.6.1.16). Catalysed by glutamine---fructose-6-phosphate transaminase (isomerizing): glmS (ACIS_00337).
(2) D-Glucosamine 6-phosphate <=> alpha-D-Glucosamine 1-phosphate. alpha-D-Glucosamine 1-phosphate <=> D-Glucosamine 6-phosphate (R02060, EC 5.4.2.10). Catalysed by phosphoglucosamine mutase: glmM (ACIS_00398).
(3) alpha-D-Glucosamine 1-phosphate => N-Acetyl-alpha-D-glucosamine 1-phosphate. Acetyl-CoA + alpha-D-Glucosamine 1-phosphate <=> CoA + N-Acetyl-alpha-D-glucosamine 1-phosphate (R05332, EC 2.3.1.157). Catalysed by bifunctional UDP-N-acetylglucosamine pyrophosphorylase / glucosamine-1-phosphate N-acetyltransferase: glmU (ACIS_00037).
(4) N-Acetyl-alpha-D-glucosamine 1-phosphate => UDP-N-acetyl-alpha-D-glucosamine. UTP + N-Acetyl-alpha-D-glucosamine 1-phosphate <=> Diphosphate + UDP-N-acetyl-alpha-D-glucosamine (R00416, EC 2.7.7.23). Catalysed by bifunctional UDP-N-acetylglucosamine pyrophosphorylase / glucosamine-1-phosphate N-acetyltransferase: glmU.
(5) UDP-N-acetyl-alpha-D-glucosamine => UDP-N-acetyl-3-(1-carboxyvinyl)-D-glucosamine. Phosphoenolpyruvate + UDP-N-acetyl-alpha-D-glucosamine <=> UDP-N-acetyl-3-(1-carboxyvinyl)-D-glucosamine + Orthophosphate (R00660, EC 2.5.1.7). Catalysed by UDP-N-acetylglucosamine 1-carboxyvinyltransferase: murA (ACIS_01131).
(6) UDP-N-acetyl-3-(1-carboxyvinyl)-D-glucosamine => UDP-N-acetylmuramate. UDP-N-acetylmuramate + NAD+ <=> UDP-N-acetyl-3-(1-carboxyvinyl)-D-glucosamine + NADH + H+ (R03191, EC 1.3.1.98). Catalysed by UDP-N-acetylmuramate dehydrogenase: murB (ACIS_00619). Alternatively: UDP-N-acetylmuramate + NADP+ <=> UDP-N-acetyl-3-(1-carboxyvinyl)-D-glucosamine + NADPH + H+ (R03192, EC 1.3.1.98). Catalysed by UDP-N-acetylmuramate dehydrogenase: murB.

This pathway is Amino sugar and nucleotide sugar metabolism - Anaplasma centrale.
KEGG pathway acn00520
Class: Metabolism > Glycan biosynthesis and metabolism

Modules complete in this genome
* UDP-GlcNAc biosynthesis, prokaryotes, Fru-6P => UDP-GlcNAc (M00909)
* UDP-MurNAc biosynthesis, Fru-6P => UDP-MurNAc (M00995)
